S-adenosyl-L-methionine biosynthesis in Oricola cellulosilytica

Class: Amino-acid biosynthesis. Proteins placed by automatic annotation (unreviewed entries).

Other members. Genes: E0D97_02610 (A0A4R0PLL5)
